L-lysine degradation via saccharopine pathway in Sphaeramia orbicularis

Class: Amino-acid degradation. Proteins placed by automatic annotation (unreviewed entries).

Sub-pathway: glutaryl-CoA from L-lysine
Step 1 of 6: saccharopine dehydrogenase (NADP(+), L-lysine-forming) (EC 1.5.1.8); saccharopine dehydrogenase (NAD(+), L-glutamate-forming) (EC 1.5.1.9). Genes: aass (A0A673AVZ7)
  L-saccharopine + NADP(+) + H2O = L-lysine + 2-oxoglutarate + NADPH + H(+) [RHEA:19373]
  L-saccharopine + NAD(+) + H2O = (S)-2-amino-6-oxohexanoate + L-glutamate + NADH + H(+) [RHEA:24520]
Step 1 of 6: saccharopine dehydrogenase (NAD(+), L-glutamate-forming) (EC 1.5.1.9); saccharopine dehydrogenase (NADP(+), L-lysine-forming) (EC 1.5.1.8). Genes: aass (A0A673AZY3)
  L-saccharopine + NAD(+) + H2O = (S)-2-amino-6-oxohexanoate + L-glutamate + NADH + H(+) [RHEA:24520]
  L-saccharopine + NADP(+) + H2O = L-lysine + 2-oxoglutarate + NADPH + H(+) [RHEA:19373]

Not placed at a step:
Other members. Genes: aass (A0A673AW04), dlst (A0A673BDQ9), LOC115415541 (A0A673BRA0)
